Gut microbiome atlas model msp_1495: Reactions with no subsystem (part 2 of 2)
Organism: unclassified Phascolarctobacterium (metagenomic species pangenome msp_1495)
339 reactions.

reaction | equation | compartment | EC | gene rule | PMID
rxn03036: Glycoprotein-N-acetyl-D-glucosaminyl-phospho-D-mannose | H2O + Glycoprotein N-acetyl-D-glucosaminyl-phospho-D-mannose → N-Acetyl-D-glucosamine + Glycoprotein phospho-D-mannose | cytosol | 3.1.4.45 | - | -
rxn03106: 3alpha,7alpha-Dihydroxy-5beta-cholestan-26-al:NAD+ oxidoreductase | H2O + NAD + 3alpha,7alpha-Dihydroxy-5beta-cholestan-26-al → NADH + 2 H+ + 3alpha,7alpha-Dihydroxy-5beta-cholestanate | cytosol | 1.2.1.3 | - | -
rxn03264: ATP:L-methione S-adenosyltransferase | H2O + ATP + Selenomethionine ⇌ Phosphate + PPi + Se-Adenosylselenomethionine | cytosol | 2.5.1.6 | - | -
rxn03378: Se-Adenosylselenohomocysteine hydrolase | H2O + Se-Adenosylselenohomocysteine ⇌ Adenosine + Selenohomocysteine | cytosol | 3.3.1.1 | - | -
rxn03409: Undecaprenyl-diphospho-N-acetylmuramoyl-(N-acetylglucosamine)- | ATP + NH3 + Undecaprenyl-diphospho-N-acetylmuramoyl--N-acetylglucosamine-L-ala-D-glu-meso-2-6-diaminopimeloyl-D-ala-D-ala → ADP + Phosphate + H+ + Undecaprenyl-diphospho-N-acetylmuramoyl-(N-acetylglucosamine)-L-alanyl-D-glutaminyl-meso-2,6-diaminopimeloyl-D-alanyl-D-alanine | cytosol | 6.3.1.2 | - | -
rxn03465: Acylneuraminyl hydrolase | H2O + GQ1 → Neu5Ac + GT1b | cytosol | 3.2.1.18 | - | -
rxn03467 | H2O + GT1b → Neu5Ac + GD1b | cytosol | 3.2.1.18 | - | -
rxn03553: ADPglucose:sn-glycerol-3-phosphate 2-beta-D-glucosyltransferase | H2O + 3-Chloroallyl aldehyde → 3 H+ + cis-3-Chloroacrylic acid | cytosol | 1.2.1.3 | - | -
rxn03674: Methylmalonyl-CoA carboxy-lyase | H+ + Methylmalonyl-CoA → CO2 + Propionyl-CoA | cytosol | 4.1.1.9 | - | -
rxn04137: L-serine:NADP+ 3-oxidoreductase | NADPH + H+ + 2-Aminomalonate semialdehyde → NADP + L-Serine | cytosol | 1.1.1.276 | - | -
rxn10111: Phosphatidylserine syntase (Ecoli) | L-Serine + CDP-diacylglycerol → CMP + phosphatidylserine (Ecoli) | cytosol | 2.7.8.8 | - | -
rxn05030: di-trans,poly-cis-decaprenyl-diphosphate:isopentenyl-diphosphate | Isopentenyldiphosphate + all trans Decaprenyl diphosphate → PPi + Bactoprenyl diphosphate | cytosol | 2.5.1.31 | - | -
rxn08958: murein polymerizing transglycosylase 2 (three linked units) | Undecaprenyl-diphospho-N-acetylmuramoyl--N-acetylglucosamine-L-ala-D-glu-meso-2-6-diaminopimeloyl-D-ala-D-ala + two linked disacharide pentapeptide murein units (uncrosslinked, middle of chain) ⇌ Bactoprenyl diphosphate + three linked disacharide pentapeptide murein units (uncrosslinked, middle of chain) | cytosol | - | - | -
rxn08889: murein crosslinking transpeptidase 1A:(A2pm->D-ala) (periplasm) | three linked disacharide pentapeptide murein units (uncrosslinked, middle of chain) ⇌ 2 D-Alanine + three disacharide linked murein units (pentapeptide crosslinked tetrapeptide (A2pm->D-ala) tetrapeptide corsslinked tetrapeptide (A2pm->D-ala)) (middle of chain) | cytosol | - | - | -
rxn08890: murein D,D-carboxypeptidase (murein5px4p) (periplasm) | H2O + two disacharide linked murein units, pentapeptide crosslinked tetrapeptide (A2pm->D-ala) (middle of chain) ⇌ D-Alanine + two disacharide linked murein units, tetrapeptide corsslinked tetrapeptide (A2pm->D-ala) (middle of chain) | cytosol | 3.4.16.4 | - | -
rxn08891: murein D,D-carboxypeptidase (murein5px4px4p) (periplasm) | H2O + three disacharide linked murein units (pentapeptide crosslinked tetrapeptide (A2pm->D-ala) tetrapeptide corsslinked tetrapeptide (A2pm->D-ala)) (middle of chain) ⇌ D-Alanine + three disacharide linked murein units (tetrapeptide crosslinked tetrapeptide (A2pm->D-ala) & tetrapeptide corsslinked tetrapeptide (A2pm->D-ala)) (middle of chain) | cytosol | 3.4.16.4 | - | -
rxn08892: murein D,D-carboxypeptidase (murein5p5p) (periplasm) | H2O + two linked disacharide pentapeptide murein units (uncrosslinked, middle of chain) ⇌ D-Alanine + two linked disacharide pentapeptide and tetrapeptide murein units (uncrosslinked, middle of chain) | cytosol | 3.4.16.4 | - | -
rxn08893: murein D,D-carboxypeptidase (murein5p4p) (periplasm) | H2O + two linked disacharide pentapeptide and tetrapeptide murein units (uncrosslinked, middle of chain) ⇌ D-Alanine + two linked disacharide tetrapeptide murein units (uncrosslinked, middle of chain) | cytosol | 3.4.16.4 | - | -
rxn08894: murein D,D-carboxypeptidase (murein5p3p) (periplasm) | H2O + two linked disacharide pentapeptide and tripeptide murein units (uncrosslinked, middle of chain) ⇌ D-Alanine + two linked disacharide tetrapeptide and tripeptide murein units (uncrosslinked, middle of chain) | cytosol | 3.4.16.4 | - | -
rxn08927: murein L,D-carboxypeptidase (murein4p4p) (periplasm) | H2O + two linked disacharide tetrapeptide murein units (uncrosslinked, middle of chain) ⇌ D-Alanine + two linked disacharide tetrapeptide and tripeptide murein units (uncrosslinked, middle of chain) | cytosol | 3.4.17.13 | - | -
rxn08929: murein L,D-carboxypeptidase (murein4p3p) (periplasm) | H2O + two linked disacharide tetrapeptide and tripeptide murein units (uncrosslinked, middle of chain) ⇌ D-Alanine + two linked disacharide tripeptide murein units (uncrosslinked, middle of chain) | cytosol | 3.4.17.13 | - | -
rxn08897: murein D,D-endopeptidase (murein5px4p) (periplasm) | H2O + two disacharide linked murein units, pentapeptide crosslinked tetrapeptide (A2pm->D-ala) (middle of chain) ⇌ two linked disacharide pentapeptide and tetrapeptide murein units (uncrosslinked, middle of chain) | cytosol | - | - | -
rxn05050: 5'-ribonucleotide phosphohydrolase | H2O + 5'-Ribonucleotide → Phosphate + H+ + Ribonucleoside | cytosol | 3.1.3.5 | - | -
rxn05247: FACOAL140(ISO) | ATP + CoA + H+ + fa1 → PPi + AMP + fa1coa | cytosol | 6.2.1.3 | - | -
rxn05248: FACOAL150(anteiso) | ATP + CoA + H+ + fa4 → PPi + AMP + fa4coa | cytosol | 6.2.1.3 | - | -
rxn05249: FACOAL150(ISO) | ATP + CoA + H+ + fa3 → PPi + AMP + fa3coa | cytosol | 6.2.1.3 | - | -
rxn05250: FACOAL160(ISO) | ATP + CoA + H+ + fa6 → PPi + AMP + fa6coa | cytosol | 6.2.1.3 | - | -
rxn05251: FACOAL170(anteiso) | ATP + CoA + H+ + fa12 → PPi + AMP + fa12coa | cytosol | 6.2.1.3 | - | -
rxn05252: FACOAL170(ISO) | ATP + CoA + H+ + fa11 → PPi + AMP + fa11coa | cytosol | 6.2.1.3 | - | -
rxn05733: cysteine synthase (Thiosulfate) | H2S2O3 + O-Acetyl-L-serine + trdrd → Acetate + Sulfite + L-Cysteine + trdox | cytosol | 4.2.99.8, 2.5.1.47, 2.5.1.49 | - | -
rxn05762: Chloride:hydrogen-peroxide oxidoreductase | H2O2 + 2 Cl- + 2 RH ⇌ 2 H2O + 2 RCl | cytosol | 1.11.1.10 | - | -
rxn13963: chloride:hydrogen-peroxide oxidoreductase | H2O2 + Cl- + RH ⇌ 2 H2O + RCl | cytosol | 1.11.1.10 | - | -
rxn05853: Aldehyde:NAD+ oxidoreductase | H2O + NAD + RCHO → NADH + Carboxylic acid + 2 H+ | cytosol | 1.2.1.3 | - | -
rxn05856: 3-Acylpyruvate acylhydrolase | H2O + 3-Acylpyruvate → Pyruvate + Carboxylic acid + H+ | cytosol | 3.7.1.5 | - | -
rxn05874: Orthophosphoric-monoester phosphohydrolase (alkaline optimum) | H2O + Phosphate monoester → Phosphate + Alcohol + H+ | cytosol | 3.1.3.1, 3.1.3.2 | - | -
rxn05878: Carboxylic-ester hydrolase | H2O + Carboxylic ester → Carboxylic acid + Alcohol + H+ | cytosol | 3.1.1.1 | - | -
rxn05927: Dethiobiotin:sulfur sulfurtransferase | 2 S-Adenosyl-L-methionine + S + Dethiobiotin → 2 L-Methionine + BIOT + 2 5'-Deoxyadenosine | cytosol | 2.8.1.6 | - | -
rxn06768: Formate acetyltransferase-glycine | S-Adenosyl-L-methionine + Dihydroflavodoxin + [Formate C-acetyltransferase]-glycine ⇌ L-Methionine + 5'-Deoxyadenosine + Flavodoxin semiquinone + [Formate C-acetyltransferase]-glycin-2-yl radical | cytosol | 1.97.1.4 | - | -
rxn05966: Phosphatidylcholine 1-acylhydrolase | H2O + Lecithin → Carboxylic acid + H+ + 3-Lysolecithin | cytosol | 3.1.1.32 | - | -
rxn05979: (S)-2-Hydroxy-acid:oxygen 2-oxidoreductase | O2 + (S)-2-Hydroxyacid → H2O2 + 2-Oxo acid | cytosol | 1.1.3.15 | - | -
rxn05778 | NADH + NH3 + 2-Oxo acid → H2O + NAD + alpha-Amino acid | cytosol | 1.4.1.1, 1.4.1.2, 1.4.1.3, 1.4.1.4, 1.4.1.5, 1.4.1.7, 1.4.1.8, 1.4.1.9, 1.4.1.10, 1.4.1.12, 1.4.1.15, 1.4.1.19, 1.4.1.20 | - | -
rxn05779 | NADPH + NH3 + 2-Oxo acid → H2O + NADP + alpha-Amino acid | cytosol | 1.4.1.1, 1.4.1.2, 1.4.1.3, 1.4.1.4, 1.4.1.5, 1.4.1.7, 1.4.1.8, 1.4.1.9, 1.4.1.10, 1.4.1.12, 1.4.1.15, 1.4.1.19, 1.4.1.20 | - | -
rxn05988: 2,3-Dimethylmalate pyruvate-lyase | (2R,3S)-2,3-Dimethylmalate → Pyruvate + Propionate | cytosol | 4.1.3.32 | - | -
rxn05990: triacylglycerol acylhydrolase | H2O + Triglyceride → Carboxylic acid + H+ + 1,2-Diacyl-sn-glycerol | cytosol | 3.1.1.3, 3.1.1.34, 3.1.1.79 | - | -
rxn06218: 1,2-Diacyl-sn-glycerol acylhydrolase | H2O + 1,2-Diacyl-sn-glycerol → Carboxylic acid + H+ + 2-Glyceride | cytosol | 3.1.1.3 | - | -
rxn05994: acyl-[acyl-carrier-protein]:NAD+ oxidoreductase | NADH + H+ + trans-2,3-Dehydroacyl-[acyl-carrier protein] → NAD + Acyl-[acyl-carrier protein] | cytosol | 1.3.1.9 | - | -
rxn06108: NADH:ubiquinone oxidoreductase | NADH + H+ + Q → NAD + QH2 | cytosol | 1.6.5.3 | - | -
rxn06285 | S-Adenosyl-L-methionine + DNA adenine → S-Adenosyl-homocysteine + H+ + DNA 6-methylaminopurine | cytosol | 2.1.1.72 | - | -
rxn06298: tRNA-uridine uracilmutase | tRNA uridine → tRNA pseudouridine | cytosol | 5.4.99.12 | - | -
rxn06328: alpha-L-fucoside fucohydrolase | H2O + alpha-L-Fucoside → Alcohol + L-Fucose | cytosol | 3.2.1.51 | - | -
rxn06347: (3R)-3-Hydroxyacyl-CoA hydro-lyase | (R)-3-Hydroxyacyl-CoA ⇌ H2O + cis-2,3-Dehydroacyl-CoA | cytosol | 4.2.1.17 | - | -
rxn06394 | H2O + GM3 → Neu5Ac + LacCer | cytosol | 3.2.1.18 | - | -
rxn06459: 5,10-Methylenetetrahydrofolate:tRNA-UpsiC | 5-10-Methylenetetrahydrofolate + FADH2 + tRNA UpsiC → FAD + Tetrahydrofolate + tRNA TpsiC | cytosol | 2.1.1.74 | - | -
rxn06485: tRNA-guanine:queuine tRNA-ribosyltransferase | Base Q + tRNA guanine → H+ + Guanine + tRNA queuine | cytosol | 2.4.2.29 | - | -
rxn06489: Monoamide of a dicarboxylic acid amidohydrolase | H2O + Monoamide of a dicarboxylic acid → NH3 + Dicarboxylate | cytosol | 3.5.1.3 | - | -
rxn06584: S-(2-Hydroxyacyl)glutathione hydrolase | H2O + S-(2-Hydroxyacyl)glutathione → GSH + 2-Hydroxy carboxylate | cytosol | 3.1.2.6 | - | -
rxn08171: arsenate reductase | 2 GSH + 2 H+ + Arsenate ⇌ H2O + Oxidized glutathione + Arsenite | cytosol | 1.20.4.1 | - | -
rxn06624: Aminoacyl-tRNA aminoacylhydrolase | H2O + N-Substituted aminoacyl-tRNA → H+ + tRNA + N-Substituted amino acid | cytosol | 3.1.1.29 | - | -
rxn06648: 2'-Deoxyribonucleoside triphosphate:oxydized-thioredoxin | Ribonucleoside triphosphate + trdrd → H2O + 2'-Deoxyribonucleoside triphosphate + trdox | cytosol | 1.17.4.2 | - | -
rxn06752 | H2O + GM2 → Neu5Ac + GA2 | cytosol | 3.2.1.18 | - | -
rxn02495: beta-D-Galactosyl-1,4-beta-D-glucosylceramide | H2O + GA2 → N-Acetyl-D-chondrosamine + LacCer | cytosol | 3.2.1.52 | - | -
rxn06760 | H2O + GD1a → Neu5Ac + GM1 | cytosol | 3.2.1.18 | - | -
rxn06947: Formyl-L-methionyl peptide amidohydrolase | H2O + Formyl-L-methionyl peptide ⇌ Formate + H+ + Methionyl peptide | cytosol | 3.5.1.88 | - | -
rxn06958: rubredoxin:superoxide oxidoreductase | 2 H+ + O2- + Reduced rubredoxin ⇌ H2O2 + Oxidized rubredoxin | cytosol | 1.15.1.2 | - | -
rxn06968: N-carbamoyl-L-amino acid amidohydrolase | H2O + H+ + N-Carbamoyl-L-amino acid ⇌ CO2 + NH3 + L-Amino acid | cytosol | 3.5.1.87 | - | -
rxn07056 | H2O + Amide → NH3 + Carboxylic acid | cytosol | 3.5.1.1, 3.5.1.2, 3.5.1.3, 3.5.1.4, 3.5.1.5, 3.5.1.6, 3.5.1.12, 3.5.1.19, 3.5.1.20, 3.5.1.29, 3.5.1.30, 3.5.1.35, 3.5.1.38, 3.5.1.42, 3.5.1.43, 3.5.1.44 | - | -
rxn07059 | NH3 + Amide → H2O + H+ + Amidines | cytosol | 3.5.3.5, 3.5.3.6, 3.5.3.9, 3.5.3.12, 3.5.3.13 | - | -
rxn07987: 3-oxoacyl-[acyl-carrier-protein] reductase (n-C12:1) | NADPH + H+ + 3-oxo-cis-dodec-5-enoyl-[acyl-carrier protein] → NADP + (R)-3-hydroxy-cis-dodec-5-enoyl-[acyl-carrier protein] | cytosol | 1.1.1.100 | - | -
rxn07989: 3-oxoacyl-[acyl-carrier-protein] reductase (n-C14:1) | NADPH + H+ + 3-oxo-cis-myristol-7-eoyl-[acyl-carrier protein] → NADP + (R)-3-hydroxy-cis-myristol-7-eoyl-[acyl-carrier protein] | cytosol | 1.1.1.100 | - | -
rxn07991: 3-oxoacyl-[acyl-carrier-protein] reductase (n-C16:1) | NADPH + H+ + 3-oxo-cis-palm-9-eoyl-[acyl-carrier protein] → NADP + (R)-3-hydroxy-cis-palm-9-eoyl-[acyl-carrier protein] | cytosol | 1.1.1.100 | - | -
rxn07992: 3-oxoacyl-[acyl-carrier-protein] reductase (n-C18:0) | NADPH + H+ + 3-Oxooctadecanoyl-[acyl-carrier protein] → NADP + R-3-Hydroxyoctadecanoyl-acyl-carrierprotein- | cytosol | 1.1.1.100 | - | -
rxn07993: 3-oxoacyl-[acyl-carrier-protein] reductase (n-C18:1) | NADPH + H+ + 3-oxo-cis-vacc-11-enoyl-[acyl-carrier protein] → NADP + (R)-3-hydroxy-cis-vacc-11-enoyl-[acyl-carrier protein] | cytosol | 1.1.1.100 | - | -
rxn07994: 3-oxoacyl-[acyl-carrier-protein] reductase (n-C4:0) | NADPH + H+ + Acetoacetyl-ACP → NADP + (R)-3-Hydroxyacyl-[acyl-carrier protein] | cytosol | 1.1.1.100 | - | -
rxn08114: allantoate amidohydrolase | 2 H2O + 2 H+ + Allantoate → CO2 + 2 NH3 + Ureidoglycolate | cytosol | 3.5.3.9 | - | -
rxn08131: 4-amino-2-methyl-5-phosphomethylpyrimidine synthetase | H2O + NAD + AIR → NADH + 2 Formate + 4 H+ + 4-Amino-5-phosphomethyl-2-methylpyrimidine | cytosol | - | - | -
rxn08180: Biotin synthase | S-Adenosyl-L-methionine + S + Dethiobiotin → L-Methionine + H+ + BIOT + 5'-Deoxyadenosine | cytosol | 2.8.1.6 | - | -
rxn08294: diacylglycerol kinase (n-C12:0) | ATP + 1,2-Diacyl-sn-glycerol didodecanoyl → ADP + 1,2-didodecanoyl-sn-glycerol 3-phosphate | cytosol | 2.7.1.107 | - | -
rxn08295: diacylglycerol kinase (n-C14:0) | ATP + 1,2-Diacyl-sn-glycerol ditetradecanoyl → ADP + 1,2-ditetradecanoyl-sn-glycerol 3-phosphate | cytosol | 2.7.1.107 | - | -
rxn08296: diacylglycerol kinase (n-C14:1) | ATP + 1,2-Diacyl-sn-glycerol ditetradec-7-enoyl → ADP + 1,2-ditetradec-7-enoyl-sn-glycerol 3-phosphate | cytosol | 2.7.1.107 | - | -
rxn08297: diacylglycerol kinase (n-C16:0) | ATP + 1,2-Diacyl-sn-glycerol dihexadecanoyl → ADP + 1,2-dihexadecanoyl-sn-glycerol 3-phosphate | cytosol | 2.7.1.107 | - | -
rxn08298: diacylglycerol kinase (n-C16:1) | ATP + 1,2-Diacyl-sn-glycerol dihexadec-9-enoyl → ADP + 1,2-dihexadec-9-enoyl-sn-glycerol 3-phosphate | cytosol | 2.7.1.107 | - | -
rxn08299: diacylglycerol kinase (n-C18:0) | ATP + 1,2-Diacyl-sn-glycerol dioctadecanoyl → ADP + 1,2-dioctadecanoyl-sn-glycerol 3-phosphate | cytosol | 2.7.1.107 | - | -
rxn08300: diacylglycerol kinase (n-C18:1) | ATP + 1,2-Diacyl-sn-glycerol dioctadec-11-enoyl → ADP + 1,2-dioctadec-11-enoyl-sn-glycerol 3-phosphate | cytosol | 2.7.1.107 | - | -
rxn08386: enoyl-[acyl-carrier-protein] reductase (NADH) (n-C12:1) | NADH + H+ + trans-3-cis-5-dodecenoyl-[acyl-carrier protein] → NAD + cis-dodec-5-enoyl-[acyl-carrier protein] | cytosol | 1.3.1.9 | - | -
rxn08390: enoyl-[acyl-carrier-protein] reductase (NADH) (n-C14:1) | NADH + H+ + trans-3-cis-7-myristoleoyl-[acyl-carrier protein] → NAD + Tetradecenoyl-ACP | cytosol | 1.3.1.9 | - | -
rxn08394: enoyl-[acyl-carrier-protein] reductase (NADH) (n-C16:1) | NADH + H+ + trans-3-cis-9-palmitoleoyl-[acyl-carrier protein] → NAD + Hexadecenoyl-ACP | cytosol | 1.3.1.9 | - | -
rxn08396: enoyl-[acyl-carrier-protein] reductase (NADH) (n-C18:0) | NADH + H+ + trans-octadec-2-enoyl-[acyl-carrier protein] → NAD + Octadecanoyl-ACP | cytosol | 1.3.1.9 | - | -
rxn08398: enoyl-[acyl-carrier-protein] reductase (NADH) (n-C18:1) | NADH + H+ + trans-3-cis-11-vacceoyl-[acyl-carrier protein] → NAD + Octadecenoyl-ACP | cytosol | 1.3.1.9 | - | -
rxn08413: 3-hydroxyacyl-CoA dehydratase (3-hydroxyoctadecanoyl-CoA) | H2O + (2E)-Octadecenoyl-CoA → (S)-3-Hydroxyoctadecanoyl-CoA | cytosol | 4.2.1.17 | - | -
rxn08448: fatty-acid-CoA ligase (decanoate transport via vectoral Co-A coupling) | ATP + CoA + H+ + Decanoate → PPi + AMP + Decanoyl-CoA | cytosol | 6.2.1.3 | - | -
rxn08456: fatty-acid-CoA ligase (hexanoate transport via vectoral Co-A coupling) | ATP + CoA + H+ + Hexanoate → PPi + AMP + Hexanoyl-CoA | cytosol | 6.2.1.3 | - | -
rxn08457: fatty-acid-CoA ligase (octanoate transport via vectoral Co-A coupling) | ATP + CoA + H+ + octanoate → PPi + AMP + Octanoyl-CoA | cytosol | 6.2.1.3 | - | -
rxn08668: Glycerophosphodiester phosphodiesterase (Glycerophosphoserine) | H2O + Glycerophosphoserine → L-Serine + Glycerol-3-phosphate | cytosol | 3.1.4.46 | - | -
rxn08669: Glycerophosphodiester phosphodiesterase (Glycerophosphoglycerol) | H2O + Glycerophosphoglycerol → Glycerol-3-phosphate + Glycerol | cytosol | 3.1.4.46 | - | -
rxn08857: Lysyl-tRNA synthetase | ATP + L-Lysine + H+ + tRNA(Lys) → PPi + AMP + L-Lysine-tRNA (Lys) | cytosol | 6.1.1.6 | - | -
rxn08926: murein L,D-carboxypeptidase (murein5px4p) (periplasm) | H2O + two disacharide linked murein units, pentapeptide crosslinked tetrapeptide (A2pm->D-ala) (middle of chain) ⇌ Ala-Ala + two disacharide linked murein units, tripeptide crosslinked tetrapeptide (A2pm->D-ala) (middle of chain) | cytosol | 3.4.17.13 | - | -
rxn08928: murein L,D-carboxypeptidase (murein5p5p) (periplasm) | H2O + two linked disacharide pentapeptide murein units (uncrosslinked, middle of chain) ⇌ Ala-Ala + two linked disacharide pentapeptide and tripeptide murein units (uncrosslinked, middle of chain) | cytosol | 3.4.17.13 | - | -
rxn08930: murein L,D-carboxypeptidase (murein5px3p) (periplasm) | H2O + two disacharide linked murein units, pentapeptide corsslinked tripeptide (A2pm->A2pm) (middle of chain) ⇌ Ala-Ala + two disacharide linked murein units, tripeptide crosslinked tripeptide (A2pm->A2pm) (middle of chain) | cytosol | 3.4.17.13 | - | -
rxn09010: 5'-nucleotidase (dIMP) | H2O + dIMP → Phosphate + H+ + Deoxyinosine | cytosol | 3.1.3.5 | - | -
rxn09130: Phospholipase A1 (phosphatidylethanolamine, n-C12:0) (periplasm) | H2O + phosphatidylethanolamine didodecanoyl → H+ + ddca + 2-Acyl-sn-glycero-3-phosphoethanolamine dodecanoyl | cytosol | 3.1.1.32 | - | -
rxn09131: Phospholipase A1 (phosphatidylethanolamine, n-C14:0) (periplasm) | H2O + phosphatidylethanolamine ditetradecanoyl → H+ + Myristic acid + 2-Acyl-sn-glycero-3-phosphoethanolamine tetradecanoyl | cytosol | 3.1.1.32 | - | -
rxn09132: Phospholipase A1 (phosphatidylethanolamine, n-C14:1) (periplasm) | H2O + phosphatidylethanolamine ditetradec-7-enoyl → H+ + tetradecenoate + 2-Acyl-sn-glycero-3-phosphoethanolamine tetradec-7-enoyl | cytosol | 3.1.1.32 | - | -
rxn09133: Phospholipase A1 (phosphatidylethanolamine, n-C16:0) (periplasm) | H2O + phosphatidylethanolamine dihexadecanoyl → H+ + Palmitate + 2-Acyl-sn-glycero-3-phosphoethanolamine (n-C16:0) | cytosol | 3.1.1.32 | - | -
rxn09134: Phospholipase A1 (phosphatidylethanolamine, n-C16:1) (periplasm) | H2O + phosphatidylethanolamine dihexadec-9enoyl → H+ + hexadecenoate + 2-Acyl-sn-glycero-3-phosphoethanolamine hexadec-9-enoyl | cytosol | 3.1.1.32 | - | -
rxn09135: Phospholipase A1 (phosphatidylethanolamine, n-C18:0) (periplasm) | H2O + phosphatidylethanolamine dioctadecanoyl → H+ + ocdca + 2-Acyl-sn-glycero-3-phosphoethanolamine (n-C18:0) | cytosol | 3.1.1.32 | - | -
rxn09136: Phospholipase A1 (phosphatidylethanolamine, n-C18:1) (periplasm) | H2O + phosphatidylethanolamine dioctadec-11-enoyl → H+ + octadecenoate + 2-Acyl-sn-glycero-3-phosphoethanolamine octadec-11-enoyl | cytosol | 3.1.1.32 | - | -
rxn09137: Phospholipase A1 (phosphatidylglycerol, n-C12:0) (periplasm) | H2O + Phosphatidylglycerol didodecanoyl → H+ + ddca + 2-Acyl-sn-glycero-3-phosphoglycerol dodecanoyl | cytosol | 3.1.1.32 | - | -
rxn09138: Phospholipase A1 (phosphatidylglycerol, n-C14:0) (periplasm) | H2O + Phosphatidylglycerol ditetradecanoyl → H+ + Myristic acid + 2-Acyl-sn-glycero-3-phosphoglycerol tetradecanoyl | cytosol | 3.1.1.32 | - | -
rxn09139: Phospholipase A1 (phosphatidylglycerol, n-C14:1) (periplasm) | H2O + Phosphatidylglycerol ditetradec-7-enoyl → H+ + tetradecenoate + 2-Acyl-sn-glycero-3-phosphoglycerol tetradec-7-enoyl | cytosol | 3.1.1.32 | - | -
rxn09140: Phospholipase A1 (phosphatidylglycerol, n-C16:0) (periplasm) | H2O + Phosphatidylglycerol dihexadecanoyl → H+ + Palmitate + 2-Acyl-sn-glycero-3-phosphoglycerol hexadecanoyl | cytosol | 3.1.1.32 | - | -
rxn09141: Phospholipase A1 (phosphatidylglycerol, n-C16:1) (periplasm) | H2O + Phosphatidylglycerol dihexadec-9-enoyl → H+ + hexadecenoate + 2-Acyl-sn-glycero-3-phosphoglycerol hexadec-9-enoyl | cytosol | 3.1.1.32 | - | -
rxn09142: Phospholipase A1 (phosphatidylglycerol, n-C18:0) (periplasm) | H2O + Phosphatidylglycerol dioctadecanoyl → H+ + ocdca + 2-Acyl-sn-glycero-3-phosphoglycerol octadecanoyl | cytosol | 3.1.1.32 | - | -
rxn09143: Phospholipase A1 (phosphatidylglycerol, n-C18:1) (periplasm) | H2O + Phosphatidylglycerol dioctadec-11-enoyl → H+ + octadecenoate + 2-Acyl-sn-glycero-3-phosphoglycerol octadec-11-enoyl | cytosol | 3.1.1.32 | - | -
rxn09176: polyphosphate kinase | ATP + Phosphate + H+ ⇌ ADP + PPi | cytosol | 2.7.4.1 | - | -
rxn09341: UDP-N-acetyl-D-glucosamine pyrophosphohydrolase (periplasm) | H2O + UDP-N-acetylglucosamine → UMP + N-Acetyl-D-glucosamine1-phosphate | cytosol | 3.6.1.45 | - | -
rxn09348: UDPgalactose pyrophosphohydrolase | H2O + UDP-galactose → UMP + D-Galactose 1-phosphate | cytosol | 3.6.1.45 | - | -
rxn09355: UDP-D-glucuronate pyrophosphohydrolase (periplasm) | H2O + UDPglucuronate → UMP + D-Glucuronate 1-phosphate | cytosol | 3.6.1.45 | - | -
rxn09402: methyisocitrate lyase, mitochondrial | 2-Methylcitrate → Pyruvate + Succinate | cytosol | 4.1.3.30 | - | -
rxn09412: glutamate-5-semialdehyde dehydrogenase | NADH + L-Glutamyl 5-phosphate ⇌ NAD + Phosphate + L-Glutamate5-semialdehyde | cytosol | 1.2.1.41 | - | -
rxn09445: fatty-acid--CoA ligase (n-C26:0), peroxisomal | ATP + CoA + H+ + hexacosanoate → PPi + AMP + Hexacosanoyl-CoA | cytosol | 6.2.1.3 | - | -
rxn09446: fatty-acid--CoA ligase (n-C24:0), peroxisomal | ATP + CoA + H+ + tetracosanoate → PPi + AMP + Lignoceroyl-CoA | cytosol | 6.2.1.3 | - | -
rxn09447: fatty-acid--CoA ligase (octadecynoate) | ATP + CoA + H+ + octadecynoate → PPi + AMP + Octadecynoyl-CoA | cytosol | 6.2.1.3 | - | -
rxn09473: 3-hydroxyacyl-CoA dehydratase (3-hydroxyhexacosyl-CoA), peroxisomal | H2O + trans-Hexacos-2-enoyl-CoA ⇌ (S)-3-Hydroxyhexacosyl-CoA | cytosol | 4.2.1.17 | - | -
rxn09531: biotin synthase | S + Dethiobiotin → 2 H+ + BIOT | cytosol | 2.8.1.6 | - | -
rxn09889: dihydroxy-acid dehydratase (2,3-dihydroxy-3-methylpentanoate) | 2,3-Dihydroxy-3-methylvalerate → H2O + (R)-2-Oxo-3-methylpentanoate | cytosol | 4.2.1.9 | - | -
rxn09988: alpha-N-arabinofuranosidase | 2 H2O + Arabinan ⇌ 3 L-Arabinose | cytosol | 3.2.1.55 | - | -
rxn09995: xylan 1,4-beta-xylosidase | H2O + 1,4-beta-D-Xylan ⇌ Xylose | cytosol | 3.2.1.37 | - | -
rxn10019: fatty-acid--CoA ligase (Iso-C16:1) | ATP + CoA + Fatty acid (Iso-C16:1) → PPi + AMP + Iso-C16:1 CoA | cytosol | 6.2.1.3 | - | -
rxn10020: fatty-acid--CoA ligase (anteiso-C17:1) | ATP + CoA + Fatty acid (Anteiso-C17:1) → PPi + AMP + Anteiso-C17:1 CoA | cytosol | 6.2.1.3 | - | -
rxn10021: fatty-acid--CoA ligase (Iso-C17:1) | ATP + CoA + Fatty acid (Iso-C17:1) → PPi + AMP + Iso-C17:1 CoA | cytosol | 6.2.1.3 | - | -
rxn10054: dCMP deaminase (CMP) | H2O + CMP + H+ → NH3 + UMP | cytosol | 3.5.4.12 | - | -
rxn10056: NAD kinase (GTP) | NAD + GTP → NADP + GDP | cytosol | 2.7.1.23 | - | -
rxn10058: NAD kinase (dGTP) | NAD + dGTP → NADP + dGDP | cytosol | 2.7.1.23 | - | -
rxn10060: NAD kinase (dTTP) | NAD + TTP → NADP + dTDP | cytosol | 2.7.1.23 | - | -
rxn10091: cob(I)alamin adenosyltransferase | H2O + ATP + Cbl ⇌ Phosphate + PPi + Calomide | cytosol | 2.5.1.17 | - | -
rxn10192: CDP-glycerol:poly(glycerophosphate) glycerophosphotransferase | 45 CDPglycerol + N-Acetyl-beta-D-mannosaminyl-1,4-N-acetyl-D- glucosaminyldiphosphoundecaprenol → 45 CMP + Prenol-45n teichoic acid | cytosol | 2.7.8.12 | - | -
rxn10253: isoheptadecanoyl-Diacylglycerol kinase | ATP + 1,2-Diisoheptadecanoyl-sn-glycerol → ADP + 1,2-diisoheptadecanoyl-sn-glycerol 3-phosphate | cytosol | 2.7.1.107 | - | -
rxn10254: anteisoheptadecanoyl-Diacylglycerol kinase | ATP + 1,2-Dianteisoheptadecanoyl-sn-glycerol → ADP + 1,2-dianteisoheptadecanoyl-sn-glycerol 3-phosphate | cytosol | 2.7.1.107 | - | -
rxn10255: isotetradecanoyl-Diacylglycerol kinase | ATP + 1,2-Diisotetradecanoyl-sn-glycerol → ADP + 1,2-diisotetradecanoyl-sn-glycerol 3-phosphate | cytosol | 2.7.1.107 | - | -
rxn10256: isopentadecanoyl-Diacylglycerol kinase | ATP + 1,2-Diisopentadecanoyl-sn-glycerol → ADP + 1,2-diisopentadecanoyl-sn-glycerol 3-phosphate | cytosol | 2.7.1.107 | - | -
rxn10257: anteisopentadecanoyl-Diacylglycerol kinase | ATP + 1,2-Dianteisopentadecanoyl-sn-glycerol → ADP + 1,2-dianteisopentadecanoyl-sn-glycerol 3-phosphate | cytosol | 2.7.1.107 | - | -
rxn10258: isohexadecanoyl-Diacylglycerol kinase | ATP + 1,2-Diisohexadecanoyl-sn-glycerol → ADP + 1,2-diisohexadecanoyl-sn-glycerol 3-phosphate | cytosol | 2.7.1.107 | - | -
rxn10289: palmitoyl-lipoteichoic acid synthesis (n=24), linked, unsubstituted | 24 CDPglycerol + Diglucosyl-1,2 dipalmitoylglycerol → 24 CMP + Palmitoyllipoteichoic acid (n=24), linked, unsubstituted | cytosol | 2.7.8.12 | - | -
rxn10290: myristoyl-lipoteichoic acid synthesis (n=24), linked, unsubstituted | 24 CDPglycerol + Diglucosyl-1,2 dimyristoylglycerol → 24 CMP + Myristoyllipoteichoic acid (n=24), linked, unsubstituted | cytosol | 2.7.8.12 | - | -
rxn10291: stearoyl-lipoteichoic acid synthesis (n=24), linked, unsubstituted | 24 CDPglycerol + Diglucosyl-1,2 distearoylglycerol → 24 CMP + Stearoyllipoteichoic acid (n=24), linked, unsubstituted | cytosol | 2.7.8.12 | - | -
rxn10292: isoheptadecanoyl-lipoteichoic acid synthesis (n=24), linked, unsubstituted | 24 CDPglycerol + Diglucosyl-1,2 diisoheptadecanoylglycerol → 24 CMP + Isoheptadecanoyllipoteichoic acid (n=24), linked, unsubstituted | cytosol | 2.7.8.12 | - | -
rxn10293: anteisoheptadecanoyl-lipoteichoic acid synthesis (n=24), linked, unsubstituted | 24 CDPglycerol + Diglucosyl-1,2 dianteisoheptadecanoylglycerol → 24 CMP + Anteisoheptadecanoyllipoteichoic acid (n=24), linked, unsubstituted | cytosol | 2.7.8.12 | - | -
rxn10294: isotetradecanoyl-lipoteichoic acid synthesis (n=24), linked, unsubstituted | 24 CDPglycerol + Diglucosyl-1,2 diisotetradecanoylglycerol → 24 CMP + Isotetradecanoyllipoteichoic acid (n=24), linked, unsubstituted | cytosol | 2.7.8.12 | - | -
rxn10295: isopentadecanoyl-lipoteichoic acid synthesis (n=24), linked, unsubstituted | 24 CDPglycerol + Diglucosyl-1,2 diisopentadecanoylglycerol → 24 CMP + Isopentadecanoyllipoteichoic acid (n=24), linked, unsubstituted | cytosol | 2.7.8.12 | - | -
rxn10296: anteisopentadecanoyl-lipoteichoic acid synthesis (n=24), linked, unsubstituted | 24 CDPglycerol + Diglucosyl-1,2 dianteisopentadecanoylglycerol → 24 CMP + Anteisopentadecanoyllipoteichoic acid (n=24), linked, unsubstituted | cytosol | 2.7.8.12 | - | -
rxn10297: isohexadecanoyl-lipoteichoic acid synthesis (n=24), linked, unsubstituted | 24 CDPglycerol + Diglucosyl-1,2 diisohexadecanoylglycerol → 24 CMP + Isohexadecanoyllipoteichoic acid (n=24), linked, unsubstituted | cytosol | 2.7.8.12 | - | -
rxn10404: fatty-acid--CoA ligase (Iso-C14:0) | ATP + CoA + H+ + fa1 → PPi + AMP + Iso-C14:0 CoA | cytosol | 6.2.1.3 | - | -
rxn10405: fatty-acid--CoA ligase (anteiso-C15:0) | ATP + CoA + H+ + fa4 → PPi + AMP + Anteiso-C15:0 CoA | cytosol | 6.2.1.3 | - | -
rxn10406: fatty-acid--CoA ligase (Iso-C15:0) | ATP + CoA + H+ + fa3 → PPi + AMP + Iso-C15:0 CoA | cytosol | 6.2.1.3 | - | -
rxn10407: fatty-acid--CoA ligase (Iso-C16:0) | ATP + CoA + H+ + fa6 → PPi + AMP + Iso-C16:0 CoA | cytosol | 6.2.1.3 | - | -
rxn10408: fatty-acid--CoA ligase (anteiso-C17:0) | ATP + CoA + H+ + fa12 → PPi + AMP + Anteiso-C17:0 CoA | cytosol | 6.2.1.3 | - | -
rxn10409: fatty-acid--CoA ligase (Iso-C17:0) | ATP + CoA + H+ + fa11 → PPi + AMP + Iso-C17:0 CoA | cytosol | 6.2.1.3 | - | -
rxn10790: Ferrochelatase | Protoporphyrin + Iron(II) mycobactin T ⇌ Heme + 2 H+ + mycobactin T | cytosol | - | - | -
rxn12218: ferrochelatase | Fe2+ + Protoporphyrin ⇌ Heme + 2 H+ | cytosol | - | - | -
rxn10798: Mycobactin Fe transfer | Iron(II) mycobactin T ⇌ Fe2+ + mycobactin T | cytosol | - | - | -
rxn11548: S-Adenosyl-L-methionine:tRNA (guanine-N1-)-methyltransferase | S-Adenosyl-L-methionine + tRNA guanine → S-Adenosyl-homocysteine + H+ + tRNA containing N1-methylguanine | cytosol | 2.1.1.31 | - | -
rxn11550: S-Adenosyl-L-methionine:tRNA (guanine-N7-)-methyltransferase | S-Adenosyl-L-methionine + tRNA guanine → S-Adenosyl-homocysteine + tRNA containing N7-methylguanine | cytosol | 2.1.1.33 | - | -
rxn11599 | H2O + Penicillin G → H+ + Benzylpenicilloic acid | cytosol | 3.5.2.6 | - | -
rxn13420: 3-Hydroxybutyryl-CoA-hydratase | H2O + Crotonyl-CoA ⇌ 3-Hydroxybutyryl-CoA | cytosol | - | - | -
rxn13421: 3-Hydroxybutyryl-CoA-reductase | NAD + 3-Hydroxybutyryl-CoA ⇌ NADH + H+ + Acetoacetyl-CoA | cytosol | - | - | -
rxn13741: proline oxidase | L-Proline + Ubiquinone-8 → H+ + 1-Pyrroline-5-carboxylate + Ubiquinol-8 | cytosol | 1.5.1.2 | - | -
rxn13906: Spermidine dehydrogenase | 4-Aminobutanal + 1,3-Propanediamine + FADH2 → H2O + FAD + Spermidine | cytosol | - | - | -
rxn13936: Peptidoglycan subunit synthesis | 2 Undecaprenyl-diphospho-N-acetylmuramoyl--N-acetylglucosamine-L-ala-D-glu-meso-2-6-diaminopimeloyl-D-ala-D-ala → 2 H+ + 2 Bactoprenyl diphosphate + two linked disacharide pentapeptide murein units (uncrosslinked, middle of chain) | cytosol | - | - | -
rxn14132: [enzyme]-S-sulfanylcysteine:tRNA-uridine sulfurtransferase(ATP-hydrolysing) | ATP + tRNA uridine + C15812 ⇌ PPi + AMP + C15811 + tRNA containing s2U | cytosol | 2.8.1.4 | - | -
rxn14160: D-gluconate:NADP+ 2-oxidoreductase | NADPH + H+ + 2-Keto-D-gluconic acid → NADP + GLCN | cytosol | 1.1.1.215 | - | -
rxn06195: S-Adenosyl-L-methionine:protein-L-glutamate O-methyltransferase | S-Adenosyl-L-methionine + Protein glutamate → S-Adenosyl-homocysteine + Protein glutamate methyl ester | cytosol | 2.1.1.80 | - | -
rxn06196: Protein-L-glutamate-O4-methyl-ester acylhydrolase | H2O + Protein glutamate methyl ester ⇌ H+ + Methanol + Protein glutamate | cytosol | 3.1.1.61 | - | -